EMBL GEMs Azohydromonas australica DSM 1124: Lipopolysaccharide Biosynthesis / Recycling
Organism: Azohydromonas australica DSM 1124
40 reactions and 28 genes.
The model file names no subsystems; reactions are grouped by the subsystem or pathway that their identifiers have in BiGG, VMH, KEGG or MetaCyc, so a group may be only a fragment of its pathway.

- D-Arabinose 5-phosphate + H2O + Phosphoenolpyruvate -> 3-Deoxy-D-manno-octulosonate 8-phosphate + Phosphate in the cytosol. 3-deoxy -D-manno-octulosonic -acid 8-phosphate synthase (EC 2.5.1.55), encoded by WP_028997571.1.
- H2O + 3-Deoxy-D-manno-octulosonate 8-phosphate -> 3-Deoxy-D-manno-2-octulosonate + Phosphate in the cytosol. 3-deoxy-manno-octulosonate-8-phosphatase (EC 3.1.3.45), encoded by WP_043461455.1.
- CTP + 3-Deoxy-D-manno-2-octulosonate -> CMP-3-deoxy-D-manno-octulosonate + Diphosphate in the cytosol. 3-deoxy-manno-octulosonate cytidylyltransferase (EC 2.7.7.38), encoded by WP_029000352.1.
- CMP-3-deoxy-D-manno-octulosonate + 2,3,2'3'-Tetrakis(beta-hydroxymyristoyl)-D-glucosaminyl-1,6-beta-D-glucosamine 1,4'-bisphosphate -> CMP + H+ + KDO-lipid IV(A) in the cytosol. 3-deoxy-D-manno-octulosonic acid transferase (EC 2.4.99.12), encoded by WP_028999271.1.
- CMP-3-deoxy-D-manno-octulosonate + KDO-lipid IV(A) -> CMP + H+ + KDO(2)-lipid IV(A) in the cytosol. 3-deoxy-D-manno-octulosonic acid transferase (EC 2.4.99.13), encoded by WP_028999271.1.
- Dodecanoyl-ACP (n-C12:0ACP) + KDO(2)-lipid IV(A) -> Acyl carrier protein + KDO(2)-lipid IV(A) with laurate in the cytosol. Endotoxin Synthesis (lauroyl transferase) (EC 2.3.1.241), encoded by WP_028999580.1.
- (R)-3-Hydroxytetradecanoyl-[acyl-carrier protein] + UDP-N-acetyl-D-glucosamine <-> Acyl carrier protein + UDP-3-O-(3-hydroxytetradecanoyl)-N-acetylglucosamine in the cytosol. UDP-N-acetylglucosamine acyltransferase (EC 2.3.1.129), encoded by WP_028999168.1 or (WP_028996342.1 and WP_028999168.1).
- H2O + UDP-3-O-(3-hydroxytetradecanoyl)-N-acetylglucosamine -> Acetate + UDP-3-O-(3-hydroxytetradecanoyl)-D-glucosamine in the cytosol. UDP-3-O-acetylglucosamine deacetylase (EC 3.5.1.108), encoded by WP_029000657.1.
- (R)-3-Hydroxytetradecanoyl-[acyl-carrier protein] + UDP-3-O-(3-hydroxytetradecanoyl)-D-glucosamine -> Acyl carrier protein + H+ + UDP-2,3-bis(3-hydroxytetradecanoyl)glucosamine in the cytosol. UDP-3-O-(3-hydroxymyristoyl)glucosamine acyltransferase (EC 2.3.1.191), encoded by WP_028999170.1.
- 2,3-Bis(3-hydroxytetradecanoyl)-beta-D-glucosaminyl 1-phosphate + UDP-2,3-bis(3-hydroxytetradecanoyl)glucosamine -> H+ + Lipid A Disaccharide + UDP in the cytosol. Lipid A disaccaride synthase (EC 2.4.1.182), encoded by WP_051243069.1.
- ATP + Lipid A Disaccharide -> ADP + H+ + 2,3,2'3'-Tetrakis(beta-hydroxymyristoyl)-D-glucosaminyl-1,6-beta-D-glucosamine 1,4'-bisphosphate in the cytosol. Tetraacyldisaccharide 4'kinase (EC 2.7.1.130), encoded by WP_029000354.1.
- H2O + UDP-2,3-bis(3-hydroxytetradecanoyl)glucosamine -> 2 H+ + 2,3-Bis(3-hydroxytetradecanoyl)-beta-D-glucosaminyl 1-phosphate + UMP in the cytosol. UDP-sugar hydrolase (EC 3.6.1.54), encoded by WP_084151219.1.
- KDO(2)-lipid IV(A) with laurate + Myristoyl-ACP (n-C14:0ACP) -> Acyl carrier protein + KDO(2)-lipid (A) in the cytosol. Endotoxin Synthesis (myristoyl transferase) (EC 2.3.1.243), encoded by WP_028999581.1.
- ADP-L-glycero-D-manno-heptose + KDO(2)-lipid (A) -> ADP + H+ + Heptosyl-kdo2-lipidA in the cytosol. Heptosyltransferase I (LPS core synthesis) (EC 2.4), no gene assigned.
- ADP-L-glycero-D-manno-heptose + Heptosyl-kdo2-lipidA -> ADP + H+ + Heptosyl-heptosyl-kdo2-lipidA in the cytosol. Heptosyltransferase II (LPS core synthesis) (EC 2), encoded by WP_051243363.1.
- Heptosyl-heptosyl-kdo2-lipidA + UDPglucose -> H+ + UDP + Glucosyl-heptosyl-heptosyl-kdo2-lipidA in the cytosol. Glucosyltransferase (LPS core synthesis) (glucosyl-(1->4Hep1)-heptosyl-(1->3)-heptosyl-(1->5)-kdo2-lipidA), no gene assigned.
- ADP-L-glycero-D-manno-heptose + Glucosyl-heptosyl-heptosyl-kdo2-lipidA -> ADP + H+ + Heptosyl-glucosyl-heptosyl-heptosyl-kdo2-lipidA in the cytosol. Heptosyltransferase (LPS core synthesis) (heptosyl-(1->3Hep2)-glucosyl-(1->4Hep1)-heptosyl-(1->3)-heptosyl-(1->5)-kdo2-lipidA), no gene assigned.
- ATP [cytosol] + H2O [cytosol] + Heptosyl-glucosyl-heptosyl-heptosyl-kdo2-lipidA [cytosol] -> ADP [cytosol] + H+ [cytosol] + Phosphate [cytosol] + Heptosyl-glucosyl-heptosyl-heptosyl-kdo2-lipidA [periplasm]. Geobacter metallireucens modelified lipid A transport via ABC system (periplasm), encoded by WP_051243088.1.
- Undecaprenyl phosphate-4-amino-4-deoxy-L-arabinose + Heptosyl-glucosyl-heptosyl-heptosyl-kdo2-lipidA -> Undecaprenyl phosphate + 4-Amino-4-deoxy-L-arabinose modified core oligosaccharide lipid A (G. metallireducens, variant 1) in the periplasm. 4-amino-4-deoxy-L-arabinotransferase (LPS lipid A modification, periplasmic face of membrane)), encoded by WP_051244415.1.
- ATP [cytosol] + H2O [cytosol] + 4-Amino-4-deoxy-L-arabinose modified core oligosaccharide lipid A (G. metallireducens, variant 1) [periplasm] -> ADP [cytosol] + H+ [cytosol] + Phosphate [cytosol] + 4-Amino-4-deoxy-L-arabinose modified core oligosaccharide lipid A (G. metallireducens, variant 1) [extracellular space]. G. metallireducens core lipid A transport via ABC system (periplasm to extracellular), no gene assigned.
- Undecaprenyl phosphate [periplasm] -> Undecaprenyl phosphate [cytosol]. Undecaprenyl phosphate transport (cytoplasm to periplasm), no gene assigned.
- Undecaprenyl phosphate + UDPgalactose -> UMP + Undecaprenyl-diphosphate-galactose in the cytosol. Galactosyltransferase LPS O antigen biosynthesis, no gene assigned.
- DTDP-L-rhamnose + Undecaprenyl-diphosphate-galactose -> DTDP + H+ + Undecaprenyl-diphosphate-galactose-rhamnose in the cytosol. Rhamnosyl transferase LPS O antigen biosynthesis, no gene assigned.
- GDP-D-mannose + Undecaprenyl-diphosphate-galactose-rhamnose -> GDP + H+ + Undecaprenyl-diphosphate-galactose-rhamnose-mannose in the cytosol. Mannosyl transferase LPS O antigen biosynthesis, no gene assigned.
- Undecaprenyl-diphosphate-galactose-rhamnose-mannose + CDP-abequose -> CDP + H+ + Undecaprenyl diphosphate galactose-rhamnose-mannose-abequose in the cytosol. Abequosyl transferase LPS O antigen biosynthesis, no gene assigned.
- ATP [cytosol] + H2O [cytosol] + KDO(2)-lipid (A) [cytosol] -> ADP [cytosol] + H+ [cytosol] + Phosphate [cytosol] + KDO(2)-lipid (A) [periplasm]. Lipid A transport via ABC system (periplasm), encoded by WP_051243088.1 or WP_084150837.1.
- KDO(2)-lipid (A) + Phosphatidylethanolamine (dihexadec-9enoyl, n-C16:1) -> 1,2-Diacyl-sn-glycerol (dihexadec-9-enoyl, n-C16:1) + Phosphoethanolamine KDO(2)-lipid (A) in the periplasm. Phosphoethanolamine transferase (c-C16:1), encoded by WP_084150829.1.
- Phosphoethanolamine KDO(2)-lipid (A) [periplasm] -> Phosphoethanolamine KDO(2)-lipid (A) [extracellular space]. Phosphoethanolamine lipid A transport via vector (periplasm to extracellular), no gene assigned.
- Cis-hexadec-9-enoyl-[acyl-carrier protein] (n-C16:1) + KDO(2)-lipid IV(A) -> Acyl carrier protein + KDO(2)-lipid IV(A) with palmitoleoyl in the cytosol. Endotoxin Synthesis (palmitoleoyl ACP), encoded by WP_028999580.1.
- KDO(2)-lipid IV(A) with palmitoleoyl + Myristoyl-ACP (n-C14:0ACP) -> Acyl carrier protein + Cold adapted KDO(2)-lipid (A) in the cytosol. Endotoxin Synthesis (myristoyl transferase), encoded by WP_028999581.1.
- ATP [cytosol] + H2O [cytosol] + Cold adapted KDO(2)-lipid (A) [cytosol] -> ADP [cytosol] + H+ [cytosol] + Phosphate [cytosol] + Cold adapted KDO(2)-lipid (A) [periplasm]. Lipid (cold) A transport via ABC system (periplasm), encoded by WP_084150837.1.
- Cold adapted KDO(2)-lipid (A) [periplasm] -> Cold adapted KDO(2)-lipid (A) [extracellular space]. Cold lipid A transport via vector (periplasm to extracellular), no gene assigned.
- Sedoheptulose 7-phosphate -> D-Glycero-D-manno-heptose 7-phosphate in the cytosol. Sedoheptulose 7-phosphate isomerase (EC 5.3.1.28), encoded by WP_029000565.1 or WP_029001551.1 or WP_084150989.1.
- ATP + D-Glycero-D-manno-heptose 7-phosphate -> ADP + D-Glycero-D-manno-heptose 1,7-bisphosphate + H+ in the cytosol. D-glycero-D-manno-heptose 7-phosphate kinase, encoded by WP_029000467.1 or WP_051243365.1 or WP_051243379.1.
- D-Glycero-D-manno-heptose 1,7-bisphosphate + H2O -> D-Glycero-D-manno-heptose 1-phosphate + Phosphate in the cytosol. D-glycero-D-manno-heptose 1,7-bisphosphate phosphatase, encoded by WP_028996326.1 or WP_064736062.1.
- ATP + D-Glycero-D-manno-heptose 1-phosphate + H+ -> ADP-D-glycero-D-manno-heptose + Diphosphate in the cytosol. D-glycero-D-manno-hepose 1-phosphate adenyltransferase (EC 2.7.7.70), encoded by WP_029000467.1 or WP_051243365.1 or WP_051243379.1.
- ADP-D-glycero-D-manno-heptose -> ADP-L-glycero-D-manno-heptose in the cytosol. ADP-D-glycero-D-manno-heptose epimerase (EC 5.1.3.20), no gene assigned.
- Nicotinamide adenine dinucleotide + UDP-D-glucuronate -> CO2 + Nicotinamide adenine dinucleotide - reduced + UDP-4-keto-pyranose in the cytosol. UDP-glucuronate C-4'' decarboxylase (EC 1.1.1.305), no gene assigned.
- L-Glutamate + UDP-4-keto-pyranose <-> 2-Oxoglutarate + Uridine 5''-diphospho-{beta}-4-deoxy-4-amino-L-arabinose in the cytosol. UDP-4''-ketopentose:UDP-4-amino-4-deoxy-L-arabinose aminotransferase (EC 2.6.1.87), encoded by WP_084150245.1 or WP_084151245.1.
- Undecaprenyl phosphate-4-amino-4-deoxy-L-arabinose [cytosol] -> Undecaprenyl phosphate-4-amino-4-deoxy-L-arabinose [periplasm]. Transport (cytoplasm to periplasm), no gene assigned.

Genes: WP_028999580.1, WP_028999581.1, WP_051243088.1, WP_029000467.1, WP_051243365.1, WP_051243379.1, WP_028996326.1, WP_064736062.1, WP_051243363.1, WP_029000352.1, WP_043461455.1, WP_028997571.1, WP_051244415.1, WP_084150837.1, WP_051243069.1, WP_028999271.1, WP_084150829.1, WP_029000565.1, WP_029001551.1, WP_084150989.1, WP_029000354.1, WP_028999170.1, WP_028999168.1, WP_028996342.1, WP_084150245.1, WP_084151245.1, WP_029000657.1, WP_084151219.1